Organism: Iocasia frigidifontis. Proteins placed by automatic annotation (unreviewed entries).

Sub-pathway: XMP from IMP
Step 1 of 1: IMP dehydrogenase (EC 1.1.1.205). Genes: guaB (GM661_00955, A0A8A7K647)
  IMP + NAD(+) + H2O = XMP + NADH + H(+) [RHEA:11708]

Pathway: XMP biosynthesis via de novo pathway (purine metabolism) in Iocasia frigidifontis.
